Xam_BiGG_minimal_media (davidoctaviobotero/Xpm_metabolic_model): Valine, leucine and isoleucine degradation
Organism: Xanthomonas phaseoli pv. manihotis str. CIO151
9 reactions and 12 genes.
The model file names no subsystems; reactions are grouped by the subsystem or pathway that their identifiers have in BiGG, VMH, KEGG or MetaCyc, so a group may be only a fragment of its pathway.

1. Dihydrolipoyllysine-residue (2-methylpropanoyl)transferase, Isovaleryl-CoA forming (DHRT_ivcoa), EC 2.3.1.168
   Isovaleryl-CoA + Dihydrolipoamide C8H17NOS2 ⇌ S-(3-Methylbutanoyl)-dihydrolipoamide + CoA  (cytosol)
   Genes: 1185660.4.peg.412

2. 3-methyl-2-oxobutanoate dehydrogenase, 3-Methyl-1-hydroxybutyl-ThPP transforming (MOD_3mhtpp), EC 1.2.4.4
   Lipoamide C8H15NOS2 + 3-Methyl-1-hydroxybutyl-ThPP ⇌ Thiamine diphosphate + S-(3-Methylbutanoyl)-dihydrolipoamide  (cytosol)
   Genes: 1185660.4.peg.415 and 1185660.4.peg.414

3. 3-methyl-2-oxobutanoate dehydrogenase (MOD), EC 1.2.4.4
   Thiamine diphosphate + H+ + 3-Methyl-2-oxobutanoate → CO2 + 2-Methyl-1-hydroxypropyl-ThPP  (cytosol)
   Genes: 1185660.4.peg.415 and 1185660.4.peg.414

4. 3-methyl-2-oxobutanoate dehydrogenase, 4-Methyl-2-oxopentanoate transforming (MOD_4mop), EC 1.2.4.4
   Thiamine diphosphate + 4-Methyl-2-oxopentanoate + H+ → CO2 + 3-Methyl-1-hydroxybutyl-ThPP  (cytosol)
   Genes: 1185660.4.peg.415 and 1185660.4.peg.414

5. 3-hydroxyacyl-CoA dehydratase (3-hydroxyisobutyryl-CoA) (mitochondria) (ECOAH12), EC 4.2.1.17
   H2O + 2-Methylprop-2-enoyl-CoA ⇌ (S)-3-Hydroxyisobutyryl-CoA  (cytosol)
   Genes: 1185660.4.peg.1538 or (1185660.4.peg.912 or 1185660.4.peg.1548 or 1185660.4.peg.1440 or 1185660.4.peg.2234 or 1185660.4.peg.2984)

6. 2 Methylprop 2 enoyl CoA  2 Methylbut 2 enoyl CoA (ECOAH9ir), EC 4.2.1.17
   Trans-2-Methylbut-2-enoyl-CoA + H2O ⇌ (S)-3-Hydroxy-2-methylbutyryl-CoA  (cytosol)
   Genes: (1185660.4.peg.912 or 1185660.4.peg.2984 or 1185660.4.peg.1548 or 1185660.4.peg.1440 or 1185660.4.peg.2234) or 1185660.4.peg.1538

7. 3 hydroxyacyl CoA dehydrogenase  2 Methylacetoacetyl CoA (HACD9), EC 1.1.1.178, 1.1.1.35
   2-Methyl-3-acetoacetyl-CoA + NADH + H+ ⇌ (S)-3-Hydroxy-2-methylbutyryl-CoA + NAD+  (cytosol)
   Genes: (1185660.4.peg.1538 and (1185660.4.peg.1548 or 1185660.4.peg.2234)) or (1185660.4.peg.2234 or 1185660.4.peg.1548)

8. Methylcrotonoyl-CoA carboxylase (MCCC), EC 6.4.1.4
   3-Methylglutaconyl-CoA + H+ + ADP C10H12N5O10P2 + Phosphate ⇌ 3-Methylbut-2-enoyl-CoA + ATP C10H12N5O13P3 + Bicarbonate  (cytosol)
   Genes: 1185660.4.peg.254 or (unknown gene and 1185660.4.peg.255)

9. Methylmalonate-semialdehyde dehydrogenase (acylating) (MMSDH), EC 1.2.1.27
   NADH + Propanoyl-CoA + CO2 ⇌ mmsa + NAD+ + CoA  (cytosol)
   Genes: 1185660.4.peg.1536

Genes: 1185660.4.peg.412, 1185660.4.peg.1538, 1185660.4.peg.912, 1185660.4.peg.1548, 1185660.4.peg.1440, 1185660.4.peg.2234, 1185660.4.peg.2984, 1185660.4.peg.254, 1185660.4.peg.255, 1185660.4.peg.1536, 1185660.4.peg.415, 1185660.4.peg.414